A KEGG organism pathway
Organism: Wenyingzhuangia fucanilytica (Prokaryotes > Bacteria > Bacteroidota > Wenyingzhuangia)
Projected from a reference pathway through KEGG orthologs, so not all of it need apply to this organism.

Interactions and regulation (reference wiring, genes placed by orthology):
- Key: -> activation, -| inhibition, => induced expression, =| repressed expression, --- binding, -+- dissociation, ..> indirect effect, -/- lost interaction, ... state change.
- AXE80_01375 [moaD] --- AXE80_12310 [moeZR]
- AXE80_01375 [moaD] -> AXE80_01370 [MOCS2B]
- AXE80_06305 [iscS] -> AXE80_12310 [moeZR]

Genes:
- AXE80_06305: cysteine desulfurase [K04487; EC 2.8.1.7]
- AXE80_04075: tRNA(5-methylaminomethyl-2-thiouridylate)-methyltransferase [K00566; EC 2.8.1.13]
- AXE80_01370: molybdopterin converting factor [K03635; EC 2.8.1.12]
- AXE80_01355: cyclic pyranopterin phosphate synthase MoaA [K03639; EC 4.1.99.22]
- AXE80_01375: hypothetical protein [K03636]
- AXE80_12310: dinucleotide-utilizing protein [K21147; EC 2.7.7.80, 2.7.7.-, 2.8.1.11, 2.8.1.-]
- AXE80_12260: thiamine biosynthesis protein [K03154]

This pathway is Sulfur relay system - Wenyingzhuangia fucanilytica.
KEGG pathway wfu04122
Class: Genetic Information Processing > Folding, sorting and degradation
